# O-Antigen repeat unit biosynthesis - Candidatus Rickettsiella viridis
KEGG pathway rvi00542
Organism: Candidatus Rickettsiella viridis (Prokaryotes > Bacteria > other Gammaproteobacteria > Rickettsiella)
The steps and any description are KEGG's general ones. This genome's genes are matched to them by orthology.
Class: Metabolism > Glycan biosynthesis and metabolism

Genes
- rfe (RVIR1_05300): UDP-GlcNAc:undecaprenyl-phosphate GlcNAc-1-phosphate transferase [K02851; EC 2.7.8.33, 2.7.8.35]
